L-cysteine biosynthesis in Bordetella genomosp. 10

Class: Amino-acid biosynthesis. Proteins placed by automatic annotation (unreviewed entries).

Sub-pathway: L-cysteine from L-serine
Step 2 of 2: cysteine synthase (EC 2.5.1.47). Genes: CAL29_09105 (A0A261SQZ6)
  O-acetyl-L-serine + hydrogen sulfide = L-cysteine + acetate [RHEA:14829]
